Organism: Beta vulgaris
Source: MapMan bin assignment (PLAZA 5.0)

Genes assigned to this bin (1):
- EL10Ac2g02769

MapMan bin: Cellular respiration > oxidative phosphorylation > NADH dehydrogenase complex > non-core modules > alpha subcomplex > component NDUFA6
Identifier: 2.4.1.4.1.5
Parent bin: Cellular respiration > oxidative phosphorylation > NADH dehydrogenase complex > non-core modules > alpha subcomplex
